Organism: Sanguibacter keddieii DSM 10542, genome GCF_000024925.1 (Actinomycetota); 9 of 10 orthologous groups of one pathway present.

- PyrB, Asparta (COG0540; Hte carbamoyltransferase, catalytic subunit): SKED_RS08810 (WP_012866792.1, 349 aa)
- AllB, Dihydroorotase (COG0044; EC 3.5.2.3): SKED_RS08815 (WP_012866793.1, 448 aa), SKED_RS11875 (WP_012867403.1, 471 aa)
  (S)-dihydroorotate + H2O = N-carbamoyl-L-aspartate + H(+)
- PyrD, Dihydroorotate dehydrogenase (COG0167; EC 1.3.5.2): SKED_RS07595 (WP_012866556.1, 342 aa)
  (S)-dihydroorotate + a quinone = orotate + a quinol
- PyrE, Orotate phosphoribosyltransferase (COG0461; EC 2.4.2.10): SKED_RS17340 (WP_042439692.1, 194 aa)
  orotidine 5'-phosphate + diphosphate = orotate + 5-phospho-alpha-D-ribose 1-diphosphate
- PyrF, Orotidine-5'-phosphate decarboxylase (COG0284; EC 4.1.1.23): SKED_RS08835 (WP_012866797.1, 308 aa)
  orotidine 5'-phosphate + H(+) = UMP + CO2
- Adk, Adenylate kinase (COG0563; EC 2.7.4.3): SKED_RS14495 (WP_012867923.1, 194 aa)
  AMP + ATP = 2 ADP
- PyrH, Uridylate kinase (COG0528; EC 2.7.4.22): SKED_RS11575 (WP_012867343.1, 249 aa)
  UMP + ATP = UDP + ADP
- Ndk, Nucleoside diphosphate kinase (COG0105; EC 2.7.4.6): SKED_RS11695 (WP_012867367.1, 145 aa)
  (1) a ribonucleoside 5'-diphosphate + ATP = a ribonucleoside 5'-triphosphate + ADP. (2) a 2'-deoxyribonucleoside 5'-diphosphate + ATP = a 2'-deoxyribonucleoside 5'-triphosphate + ADP
- PyrG, CTP synthase (UTP-ammonia lyase) (COG0504; EC 6.3.4.2): SKED_RS10835 (WP_042437988.1, 558 aa)
  UTP + L-glutamine + ATP + H2O = CTP + L-glutamate + ADP + phosphate + 2 H(+)
Not found in this genome: PyrC (COG0418)

Pathway or system: Pyrimidine biosynthesis.
